Naphthalene degradation in Acidiluteibacter ferrifornacis
Subsystem of 2692424.3 (emmamglass/ProbioticsAndWomensHealth), a genome-scale metabolic model of Acidiluteibacter ferrifornacis. It holds 5 reactions and 2 genes.
The model file names no subsystems; reactions are grouped by the subsystem or pathway that their identifiers have in BiGG, VMH, KEGG or MetaCyc, so a group may be only a fragment of its pathway.
The model names genes by KEGG entries, such as btk:BT9727_0165. These are probably homologs, not this organism's own genes.

- (2-Naphthyl)methanol + NAD <-> 2-Naphthaldehyde + NADH + H+ in the cytosol. Alcohol:Nad+ Oxidoreductase (EC 1.1.1.1), encoded by btk:BT9727_0165.
- 1-Naphthalenemethanol + NAD <-> 1-Naphthaldehyde + NADH + H+ in the cytosol. 1-Hydroxymethylnaphthalene:Nad+ Oxidoreductase (EC 1.1.1.1), encoded by btk:BT9727_0165.
- m-Cresotic acid + NADH + O2 + 2 H+ -> 4-Methylcatechol + H2O + NAD + CO2 in the cytosol. Salicylate,Nadh:Oxygen Oxidoreductase (1-Hydroxylating,Decarboxylating) (EC 1.14.13.1), encoded by fki:FK004_08160.
- 3-Methylsalicylate + NADH + O2 + 2 H+ -> H2O + NAD + CO2 + 3-Methylcatechol in the cytosol. Salicylate,Nadh:Oxygen Oxidoreductase (1-Hydroxylating,Decarboxylating) (EC 1.14.13.1), encoded by fki:FK004_08160.
- 4-Hydroxymethylsalicylate + NADH + O2 + 2 H+ -> 4-Hydroxymethylcatechol + H2O + NAD + CO2 in the cytosol. Salicylate,Nadh:Oxygen Oxidoreductase (1-Hydroxylating,Decarboxylating) (EC 1.14.13.1), encoded by fki:FK004_08160.

Genes: btk:BT9727_0165, fki:FK004_08160